L-tyrosine biosynthesis in Anaerostipes caccae L1-92

Class: Amino-acid biosynthesis. Proteins placed by automatic annotation (unreviewed entries).

Sub-pathway: (4-hydroxyphenyl)pyruvate from prephenate (NAD(+) route)
Step 1 of 1: prephenate dehydrogenase (EC 1.3.1.12). Genes: ANACAC_03510 (B0MIQ5)
  prephenate + NAD(+) = 3-(4-hydroxyphenyl)pyruvate + CO2 + NADH [RHEA:13869]
